Zpz_sc00274.1.g00290.1.sm.mk targets (part 1 of 2)
Zoysia pacifica, PlantRegMap

Genes with the motif in their promoter (1422):
Zpz_sc00274.1.g00190.1.am.mk, Zpz_sc00304.1.g00110.1.am.mk, Zpz_sc00002.1.g01820.1.sm.mk, Zpz_sc02705.1.g00120.1.sm.mkhc, Zpz_sc00659.1.g00070.1.am.mk, Zpz_sc00932.1.g00040.1.am.mk, Zpz_sc00517.1.g00180.1.am.mk, Zpz_sc00690.1.g00280.1.am.mk, Zpz_sc00080.1.g00010.1.am.mk, Zpz_sc00190.1.g00100.1.sm.mk, Zpz_sc01746.1.g00090.1.am.mk, Zpz_sc02176.1.g00050.1.sm.mk, Zpz_sc04633.1.g00030.1.am.mk, Zpz_sc02675.1.g00040.1.sm.mk, Zpz_sc02802.1.g00010.1.sm.mk, Zpz_sc00284.1.g00020.1.sm.mk, Zpz_sc00787.1.g00050.1.am.mkhc, Zpz_sc00140.1.g00060.1.sm.mk, Zpz_sc00423.1.g00250.1.am.mk, Zpz_sc00396.1.g00050.1.am.mk, Zpz_sc00261.1.g00400.1.sm.mk, Zpz_sc01112.1.g00250.1.am.mk, Zpz_sc00311.1.g00170.1.sm.mkhc, Zpz_sc00596.1.g00130.1.am.mk, Zpz_sc00418.1.g00290.1.sm.mkhc,
Zpz_sc03462.1.g00030.1.am.mk, Zpz_sc00196.1.g00380.1.sm.mkhc, Zpz_sc00164.1.g00100.1.sm.mkhc, Zpz_sc00152.1.g00270.1.sm.mkhc, Zpz_sc08254.1.g00010.1.am.mk, Zpz_sc00157.1.g00330.1.am.mkhc, Zpz_sc00964.1.g00210.1.am.mk, Zpz_sc00568.1.g00250.1.sm.mk, Zpz_sc02572.1.g00050.1.sm.mkhc, Zpz_sc01430.1.g00040.1.am.mk, Zpz_sc02321.1.g00010.1.am.mkhc, Zpz_sc01719.1.g00070.1.am.mk, Zpz_sc02368.1.g00010.1.am.mk, Zpz_sc00004.1.g01290.1.sm.mk, Zpz_sc01328.1.g00040.1.am.mk, Zpz_sc00448.1.g00010.1.sm.mk, Zpz_sc00077.1.g00810.1.am.mk, Zpz_sc00444.1.g00250.1.sm.mk, Zpz_sc04379.1.g00010.1.am.mk, Zpz_sc01747.1.g00010.1.am.mk, Zpz_sc01301.1.g00020.1.am.mk, Zpz_sc00871.1.g00030.1.sm.mk, Zpz_sc00521.1.g00390.1.am.mkhc, Zpz_sc04453.1.g00010.1.sm.mk, Zpz_sc00434.1.g00180.1.am.mk,
Zpz_sc01423.1.g00050.1.sm.mk, Zpz_sc00598.1.g00170.1.sm.mk, Zpz_sc04749.1.g00030.1.sm.mkhc, Zpz_sc03512.1.g00030.1.am.mk, Zpz_sc04387.1.g00040.1.am.mk, Zpz_sc07758.1.g00010.1.am.mk, Zpz_sc01154.1.g00170.1.am.mk, Zpz_sc00067.1.g00280.1.sm.mk, Zpz_sc01110.1.g00060.1.am.mk, Zpz_sc00046.1.g00710.1.am.mk, Zpz_sc00746.1.g00130.1.sm.mkhc, Zpz_sc03818.1.g00010.1.am.mk, Zpz_sc00471.1.g00330.1.am.mk, Zpz_sc00853.1.g00110.1.am.mk, Zpz_sc00446.1.g00070.1.sm.mkhc, Zpz_sc01266.1.g00020.1.am.mk, Zpz_sc01621.1.g00100.1.sm.mk, Zpz_sc00001.1.g01300.1.am.mk, Zpz_sc02030.1.g00030.1.sm.mk, Zpz_sc00194.1.g00570.1.am.mk, Zpz_sc00423.1.g00020.1.am.mk, Zpz_sc01255.1.g00130.1.sm.mk, Zpz_sc00140.1.g00600.1.am.mk, Zpz_sc00257.1.g00150.1.sm.mkhc, Zpz_sc01224.1.g00270.1.am.mk,
Zpz_sc00001.1.g00120.1.sm.mk, Zpz_sc00050.1.g00350.1.sm.mk, Zpz_sc01513.1.g00020.1.sm.mkhc, Zpz_sc02165.1.g00030.1.am.mk, Zpz_sc00868.1.g00090.1.es.mkhc, Zpz_sc02491.1.g00050.1.sm.mk, Zpz_sc00217.1.g00230.1.am.mk, Zpz_sc03064.1.g00050.1.sm.mkhc, Zpz_sc03610.1.g00040.1.sm.mk, Zpz_sc00027.1.g00200.1.am.mk, Zpz_sc00043.1.g00420.1.am.mk, Zpz_sc01042.1.g00260.1.sm.mk, Zpz_sc01856.1.g00130.1.am.mk, Zpz_sc00341.1.g00340.1.am.mk, Zpz_sc00365.1.g00210.1.am.mkhc, Zpz_sc01803.1.g00120.1.am.mkhc, Zpz_sc00913.1.g00010.1.am.mk, Zpz_sc01179.1.g00100.1.sm.mkhc, Zpz_sc04494.1.g00030.1.am.mk, Zpz_sc03941.1.g00060.1.am.mk, Zpz_sc01081.1.g00100.1.sm.mk, Zpz_sc00279.1.g00020.1.sm.mk, Zpz_sc01104.1.g00100.1.sm.mk, Zpz_sc00554.1.g00110.1.sm.mk, Zpz_sc01917.1.g00050.1.sm.mk,
Zpz_sc00406.1.g00010.1.am.mk, Zpz_sc00748.1.g00090.1.am.mk, Zpz_sc02702.1.g00070.1.sm.mk, Zpz_sc00764.1.g00020.1.am.mk, Zpz_sc03517.1.g00030.1.am.mkhc, Zpz_sc00019.1.g00040.1.am.mk, Zpz_sc02576.1.g00090.1.sm.mk, Zpz_sc00006.1.g00220.1.am.mk, Zpz_sc00466.1.g00180.1.sm.mkhc, Zpz_sc02048.1.g00040.1.sm.mkhc, Zpz_sc00173.1.g00130.1.sm.mk, Zpz_sc00188.1.g00190.1.sm.mk, Zpz_sc01186.1.g00030.1.am.mk, Zpz_sc02525.1.g00040.1.sm.mk, Zpz_sc00594.1.g00070.1.am.mk, Zpz_sc00673.1.g00100.1.sm.mk, Zpz_sc04774.1.g00010.1.am.mk, Zpz_sc01178.1.g00020.1.sm.mkhc, Zpz_sc01729.1.g00110.1.am.mk, Zpz_sc03492.1.g00020.1.sm.mkhc, Zpz_sc00061.1.g00360.1.sm.mk, Zpz_sc00453.1.g00120.1.sm.mkhc, Zpz_sc00013.1.g00260.1.am.mk, Zpz_sc02712.1.g00010.1.am.mk, Zpz_sc00008.1.g00970.1.am.mk,
Zpz_sc00008.1.g00720.1.am.mk, Zpz_sc00588.1.g00300.1.am.mk, Zpz_sc01307.1.g00100.1.am.mk, Zpz_sc00784.1.g00110.1.am.mk, Zpz_sc05045.1.g00020.1.am.mk, Zpz_sc00555.1.g00120.1.am.mkhc, Zpz_sc01362.1.g00060.1.am.mk, Zpz_sc00344.1.g00330.1.sm.mkhc, Zpz_sc03495.1.g00070.1.am.mk, Zpz_sc00266.1.g00220.1.am.mk, Zpz_sc00157.1.g00200.1.sm.mk, Zpz_sc00214.1.g00100.1.am.mk, Zpz_sc00240.1.g00090.1.sm.mkhc, Zpz_sc02902.1.g00080.1.am.mk, Zpz_sc02752.1.g00090.1.sm.mkhc, Zpz_sc00266.1.g00200.1.am.mk, Zpz_sc00932.1.g00030.1.am.mk, Zpz_sc00812.1.g00100.1.sm.mkhc, Zpz_sc00284.1.g00240.1.sm.mkhc, Zpz_sc01307.1.g00070.1.sm.mk, Zpz_sc04179.1.g00020.1.sm.mk, Zpz_sc00018.1.g00410.1.am.mk, Zpz_sc00342.1.g00030.1.sm.mk, Zpz_sc02226.1.g00060.1.sm.mkhc, Zpz_sc01093.1.g00200.1.am.mk,
Zpz_sc01364.1.g00020.1.am.mk, Zpz_sc02352.1.g00060.1.am.mk, Zpz_sc02027.1.g00020.1.am.mk, Zpz_sc00984.1.g00090.1.es.mkhc, Zpz_sc00130.1.g00600.1.sm.mkhc, Zpz_sc03038.1.g00050.1.sm.mk, Zpz_sc00576.1.g00270.1.am.mkhc, Zpz_sc00046.1.g00740.1.sm.mk, Zpz_sc00187.1.g00630.1.am.mk, Zpz_sc00626.1.g00160.1.am.mk, Zpz_sc04657.1.g00020.1.am.mk, Zpz_sc00123.1.g00320.1.am.mk, Zpz_sc00586.1.g00360.1.sm.mkhc, Zpz_sc00529.1.g00230.1.sm.mk, Zpz_sc01711.1.g00060.1.sm.mkhc, Zpz_sc00022.1.g00380.1.sm.mkhc, Zpz_sc00553.1.g00290.1.sm.mkhc, Zpz_sc00274.1.g00290.1.sm.mk, Zpz_sc00220.1.g00120.1.am.mk, Zpz_sc00341.1.g00190.1.am.mk, Zpz_sc00047.1.g00370.1.am.mk, Zpz_sc03818.1.g00020.1.sm.mkhc, Zpz_sc01862.1.g00060.1.sm.mk, Zpz_sc02018.1.g00080.1.sm.mk, Zpz_sc02896.1.g00040.1.sm.mkhc,
Zpz_sc00903.1.g00090.1.am.mk, Zpz_sc00287.1.g00140.1.sm.mkhc, Zpz_sc01928.1.g00060.1.sm.mk, Zpz_sc01761.1.g00070.1.sm.mk, Zpz_sc00835.1.g00210.1.sm.mk, Zpz_sc00435.1.g00300.1.am.mk, Zpz_sc00332.1.g00090.1.am.mk, Zpz_sc00804.1.g00280.1.am.mk, Zpz_sc00508.1.g00010.1.am.mk, Zpz_sc00008.1.g00110.1.am.mk, Zpz_sc03824.1.g00050.1.am.mk, Zpz_sc00389.1.g00300.1.am.mk, Zpz_sc00850.1.g00140.1.am.mk, Zpz_sc00980.1.g00150.1.am.mk, Zpz_sc05051.1.g00020.1.am.mk, Zpz_sc00036.1.g00390.1.am.mk, Zpz_sc03074.1.g00070.1.sm.mkhc, Zpz_sc00733.1.g00280.1.am.mk, Zpz_sc00414.1.g00030.1.am.mk, Zpz_sc00026.1.g00780.1.am.mkhc, Zpz_sc00282.1.g00370.1.am.mk, Zpz_sc01072.1.g00150.1.sm.mk, Zpz_sc02440.1.g00040.1.am.mk, Zpz_sc00327.1.g00140.1.am.mk, Zpz_sc00049.1.g00370.1.am.mk,
Zpz_sc02937.1.g00080.1.sm.mk, Zpz_sc00103.1.g00390.1.am.mk, Zpz_sc03340.1.g00050.1.sm.mk, Zpz_sc00317.1.g00120.1.am.mk, Zpz_sc01124.1.g00030.1.am.mkhc, Zpz_sc00020.1.g00740.1.sm.mk, Zpz_sc00588.1.g00350.1.sm.mkhc, Zpz_sc01327.1.g00110.1.sm.mkhc, Zpz_sc00515.1.g00100.1.sm.mk, Zpz_sc01466.1.g00070.1.am.mk, Zpz_sc06860.1.g00010.1.sm.mk, Zpz_sc00699.1.g00050.1.am.mk, Zpz_sc01829.1.g00070.1.sm.mkhc, Zpz_sc00303.1.g00050.1.am.mkhc, Zpz_sc04979.1.g00020.1.am.mk, Zpz_sc00818.1.g00190.1.sm.mk, Zpz_sc02193.1.g00010.1.am.mk, Zpz_sc01174.1.g00050.1.sm.mkhc, Zpz_sc00957.1.g00330.1.sm.mk, Zpz_sc05793.1.g00010.1.am.mk, Zpz_sc00060.1.g00810.1.sm.mkhc, Zpz_sc01463.1.g00170.1.sm.mkhc, Zpz_sc01794.1.g00040.1.am.mk, Zpz_sc00858.1.g00180.1.am.mkhc, Zpz_sc01213.1.g00090.1.am.mk,
Zpz_sc00830.1.g00030.1.am.mk, Zpz_sc01241.1.g00180.1.am.mk, Zpz_sc03920.1.g00040.1.sm.mkhc, Zpz_sc02373.1.g00030.1.sm.mkhc, Zpz_sc03309.1.g00030.1.am.mk, Zpz_sc00101.1.g00130.1.am.mk, Zpz_sc00110.1.g00280.1.am.mkhc, Zpz_sc00440.1.g00080.1.am.mk, Zpz_sc00116.1.g00090.1.am.mk, Zpz_sc02215.1.g00050.1.am.mk, Zpz_sc04065.1.g00010.1.sm.mk, Zpz_sc01248.1.g00130.1.sm.mk, Zpz_sc02916.1.g00030.1.sm.mk, Zpz_sc01618.1.g00190.1.sm.mkhc, Zpz_sc00564.1.g00290.1.am.mk, Zpz_sc02246.1.g00040.1.sm.mk, Zpz_sc01025.1.g00030.1.am.mk, Zpz_sc01365.1.g00100.1.sm.mkhc, Zpz_sc00288.1.g00320.1.sm.mk, Zpz_sc01559.1.g00180.1.sm.mkhc, Zpz_sc01718.1.g00090.1.am.mk, Zpz_sc00015.1.g00200.1.am.mk, Zpz_sc00964.1.g00070.1.am.mk, Zpz_sc03150.1.g00060.1.am.mk, Zpz_sc00255.1.g00010.1.am.mkhc,
Zpz_sc01793.1.g00180.1.am.mk, Zpz_sc02717.1.g00090.1.sm.mkhc, Zpz_sc00150.1.g00320.1.sm.mk, Zpz_sc00143.1.g00090.1.sm.mkhc, Zpz_sc01914.1.g00170.1.am.mk, Zpz_sc02809.1.g00060.1.sm.mk, Zpz_sc00060.1.g00610.1.am.mk, Zpz_sc01513.1.g00030.1.am.mk, Zpz_sc00470.1.g00040.1.sm.mkhc, Zpz_sc02059.1.g00040.1.am.mk, Zpz_sc00449.1.g00180.1.am.mk, Zpz_sc01372.1.g00190.1.am.mk, Zpz_sc00017.1.g01340.1.am.mk, Zpz_sc00196.1.g00550.1.am.mk, Zpz_sc00050.1.g00360.1.sm.mk, Zpz_sc00140.1.g00050.1.am.mk, Zpz_sc02833.1.g00060.1.am.mk, Zpz_sc02351.1.g00010.1.am.mk, Zpz_sc01585.1.g00040.1.am.mk, Zpz_sc02691.1.g00020.1.am.mk, Zpz_sc00857.1.g00320.1.am.mk, Zpz_sc01516.1.g00270.1.sm.mkhc, Zpz_sc00739.1.g00130.1.sm.mk, Zpz_sc00555.1.g00010.1.am.mk, Zpz_sc00177.1.g00170.1.sm.mkhc,
Zpz_sc01394.1.g00050.1.am.mk, Zpz_sc04395.1.g00020.1.sm.mkhc, Zpz_sc02996.1.g00140.1.am.mk, Zpz_sc00478.1.g00030.1.am.mk, Zpz_sc01373.1.g00020.1.sm.mkhc, Zpz_sc00528.1.g00210.1.sm.mk, Zpz_sc00285.1.g00310.1.am.mk, Zpz_sc00043.1.g00010.1.am.mk, Zpz_sc00553.1.g00150.1.am.mk, Zpz_sc00713.1.g00190.1.sm.mkhc, Zpz_sc00008.1.g00650.1.am.mk, Zpz_sc00499.1.g00200.1.am.mkhc, Zpz_sc00500.1.g00140.1.sm.mkhc, Zpz_sc00351.1.g00140.1.sm.mk, Zpz_sc00511.1.g00210.1.am.mk, Zpz_sc00195.1.g00190.1.am.mk, Zpz_sc00341.1.g00330.1.am.mk, Zpz_sc01270.1.g00020.1.sm.mk, Zpz_sc01192.1.g00050.1.am.mk, Zpz_sc03205.1.g00030.1.am.mk, Zpz_sc00410.1.g00310.1.am.mkhc, Zpz_sc01576.1.g00180.1.sm.mk, Zpz_sc02448.1.g00060.1.am.mk, Zpz_sc00980.1.g00170.1.sm.mkhc, Zpz_sc00634.1.g00010.1.am.mk,
Zpz_sc00387.1.g00050.1.am.mk, Zpz_sc01489.1.g00080.1.sm.mkhc, Zpz_sc00042.1.g00390.1.sm.mk, Zpz_sc02078.1.g00040.1.am.mk, Zpz_sc00040.1.g00220.1.sm.mkhc, Zpz_sc00072.1.g00030.1.sm.mk, Zpz_sc00237.1.g00580.1.am.mk, Zpz_sc00522.1.g00170.1.sm.mk, Zpz_sc00008.1.g00730.1.am.mk, Zpz_sc00008.1.g00660.1.am.mk, Zpz_sc01518.1.g00020.1.sm.mkhc, Zpz_sc00141.1.g00220.1.am.mk, Zpz_sc02943.1.g00090.1.am.mk, Zpz_sc00799.1.g00130.1.sm.mkhc, Zpz_sc00682.1.g00130.1.am.mk, Zpz_sc00150.1.g00100.1.sm.mkhc, Zpz_sc00428.1.g00030.1.sm.mk, Zpz_sc02558.1.g00040.1.sm.mkhc, Zpz_sc00321.1.g00250.1.am.mk, Zpz_sc02489.1.g00020.1.sm.mkhc, Zpz_sc00928.1.g00170.1.am.mk, Zpz_sc00777.1.g00080.1.am.mk, Zpz_sc01250.1.g00030.1.am.mk, Zpz_sc00702.1.g00110.1.sm.mkhc, Zpz_sc03463.1.g00050.1.am.mk,
Zpz_sc00083.1.g00250.1.sm.mkhc, Zpz_sc00230.1.g00010.1.sm.mkhc, Zpz_sc06064.1.g00040.1.sm.mk, Zpz_sc03328.1.g00030.1.am.mk, Zpz_sc00001.1.g02340.1.sm.mkhc, Zpz_sc04737.1.g00060.1.sm.mk, Zpz_sc00429.1.g00340.1.am.mk, Zpz_sc00396.1.g00040.1.am.mk, Zpz_sc07247.1.g00010.1.am.mk, Zpz_sc02448.1.g00050.1.am.mk, Zpz_sc00107.1.g00550.1.sm.mkhc, Zpz_sc00730.1.g00220.1.sm.mkhc, Zpz_sc02648.1.g00060.1.am.mk, Zpz_sc02009.1.g00030.1.am.mk, Zpz_sc04391.1.g00030.1.am.mk, Zpz_sc00899.1.g00200.1.sm.mkhc, Zpz_sc00216.1.g00150.1.am.mk, Zpz_sc02088.1.g00020.1.sm.mk, Zpz_sc02122.1.g00080.1.sm.mk, Zpz_sc01646.1.g00010.1.sm.mkhc, Zpz_sc00043.1.g00380.1.am.mk, Zpz_sc04066.1.g00020.1.am.mk, Zpz_sc00016.1.g01440.1.am.mk, Zpz_sc01708.1.g00070.1.sm.mkhc, Zpz_sc03900.1.g00010.1.am.mk,
Zpz_sc01516.1.g00140.1.am.mkhc, Zpz_sc01097.1.g00030.1.sm.mk, Zpz_sc01402.1.g00240.1.sm.mk, Zpz_sc02505.1.g00100.1.am.mk, Zpz_sc02117.1.g00120.1.sm.mk, Zpz_sc00120.1.g00200.1.sm.mkhc, Zpz_sc00003.1.g00080.1.sm.mk, Zpz_sc00385.1.g00390.1.sm.mkhc, Zpz_sc00540.1.g00020.1.sm.mkhc, Zpz_sc00072.1.g00160.1.am.mk, Zpz_sc00434.1.g00190.1.am.mk, Zpz_sc03824.1.g00020.1.am.mk, Zpz_sc01729.1.g00090.1.am.mk, Zpz_sc00950.1.g00230.1.sm.mkhc, Zpz_sc01108.1.g00140.1.am.mk, Zpz_sc01775.1.g00060.1.am.mk, Zpz_sc04071.1.g00020.1.am.mk, Zpz_sc01825.1.g00020.1.sm.mkhc, Zpz_sc01256.1.g00050.1.am.mk, Zpz_sc00235.1.g00380.1.am.mk, Zpz_sc00746.1.g00150.1.am.mk, Zpz_sc01660.1.g00110.1.sm.mk, Zpz_sc03730.1.g00030.1.am.mk, Zpz_sc00478.1.g00040.1.sm.mkhc, Zpz_sc00015.1.g00190.1.am.mk,
Zpz_sc00122.1.g00210.1.sm.mk, Zpz_sc00768.1.g00190.1.sm.mkhc, Zpz_sc01788.1.g00010.1.am.mk, Zpz_sc01156.1.g00070.1.sm.mk, Zpz_sc00368.1.g00250.1.sm.mk, Zpz_sc00200.1.g00470.1.sm.mk, Zpz_sc00013.1.g00430.1.sm.mk, Zpz_sc01129.1.g00160.1.am.mk, Zpz_sc01271.1.g00010.1.am.mk, Zpz_sc00945.1.g00070.1.sm.mkhc, Zpz_sc00090.1.g00180.1.am.mk, Zpz_sc01485.1.g00080.1.sm.mk, Zpz_sc00006.1.g00310.1.am.mk, Zpz_sc00374.1.g00300.1.sm.mkhc, Zpz_sc00709.1.g00100.1.sm.mk, Zpz_sc00392.1.g00010.1.am.mk, Zpz_sc03461.1.g00040.1.am.mk, Zpz_sc00001.1.g02720.1.am.mk, Zpz_sc01380.1.g00060.1.am.mk, Zpz_sc00072.1.g00150.1.sm.mk, Zpz_sc03206.1.g00010.1.am.mkhc, Zpz_sc02130.1.g00020.1.sm.mk, Zpz_sc00664.1.g00010.1.am.mk, Zpz_sc06114.1.g00020.1.am.mk, Zpz_sc00829.1.g00060.1.sm.mk,
Zpz_sc00074.1.g00680.1.am.mk, Zpz_sc00332.1.g00010.1.sm.mkhc, Zpz_sc02611.1.g00110.1.am.mk, Zpz_sc03020.1.g00010.1.am.mk, Zpz_sc00153.1.g00070.1.sm.mkhc, Zpz_sc03914.1.g00020.1.am.mk, Zpz_sc02448.1.g00040.1.am.mk, Zpz_sc01600.1.g00040.1.am.mk, Zpz_sc00470.1.g00260.1.am.mkhc, Zpz_sc03600.1.g00010.1.am.mk, Zpz_sc00717.1.g00120.1.es.mkhc, Zpz_sc01508.1.g00040.1.am.mk, Zpz_sc01072.1.g00160.1.am.mk, Zpz_sc03854.1.g00010.1.sm.mk, Zpz_sc00016.1.g01240.1.am.mk, Zpz_sc00764.1.g00180.1.es.mkhc, Zpz_sc00588.1.g00270.1.sm.mkhc, Zpz_sc03396.1.g00030.1.am.mk, Zpz_sc00926.1.g00230.1.sm.mkhc, Zpz_sc00358.1.g00280.1.sm.mkhc, Zpz_sc00851.1.g00220.1.sm.mkhc, Zpz_sc00746.1.g00230.1.sm.mkhc, Zpz_sc00627.1.g00320.1.am.mk, Zpz_sc00827.1.g00010.1.am.mk, Zpz_sc01298.1.g00060.1.am.mk,
Zpz_sc05861.1.g00020.1.am.mk, Zpz_sc04265.1.g00040.1.sm.mkhc, Zpz_sc00889.1.g00220.1.sm.mkhc, Zpz_sc00160.1.g00360.1.am.mk, Zpz_sc01667.1.g00070.1.sm.mkhc, Zpz_sc00522.1.g00030.1.sm.mkhc, Zpz_sc00565.1.g00420.1.sm.mk, Zpz_sc03722.1.g00030.1.am.mk, Zpz_sc02214.1.g00060.1.am.mk, Zpz_sc08442.1.g00010.1.am.mk, Zpz_sc00957.1.g00340.1.am.mk, Zpz_sc04512.1.g00040.1.am.mk, Zpz_sc00179.1.g00150.1.sm.mk, Zpz_sc00089.1.g00320.1.am.mk, Zpz_sc03545.1.g00070.1.am.mk, Zpz_sc00110.1.g00160.1.am.mk, Zpz_sc01559.1.g00020.1.sm.mk, Zpz_sc00093.1.g00180.1.sm.mkhc, Zpz_sc00077.1.g00620.1.am.mk, Zpz_sc00587.1.g00210.1.sm.mk, Zpz_sc07701.1.g00010.1.sm.mk, Zpz_sc00992.1.g00120.1.am.mk, Zpz_sc00022.1.g00500.1.sm.mkhc, Zpz_sc01307.1.g00060.1.am.mk, Zpz_sc05387.1.g00020.1.am.mk,
Zpz_sc01176.1.g00060.1.sm.mkhc, Zpz_sc02870.1.g00080.1.am.mk, Zpz_sc01620.1.g00030.1.am.mk, Zpz_sc00095.1.g00660.1.am.mk, Zpz_sc04428.1.g00040.1.sm.mk, Zpz_sc03769.1.g00040.1.am.mkhc, Zpz_sc00548.1.g00030.1.sm.mkhc, Zpz_sc05514.1.g00030.1.am.mk, Zpz_sc04497.1.g00010.1.sm.mkhc, Zpz_sc00846.1.g00080.1.am.mk, Zpz_sc02090.1.g00050.1.am.mk, Zpz_sc00779.1.g00080.1.sm.mk, Zpz_sc00015.1.g00630.1.am.mk, Zpz_sc01198.1.g00170.1.sm.mkhc, Zpz_sc03386.1.g00010.1.sm.mkhc, Zpz_sc00984.1.g00140.1.es.mkhc, Zpz_sc01383.1.g00090.1.am.mk, Zpz_sc00308.1.g00180.1.sm.mk, Zpz_sc02637.1.g00010.1.am.mk, Zpz_sc01716.1.g00170.1.sm.mkhc, Zpz_sc03711.1.g00020.1.sm.mk, Zpz_sc00266.1.g00230.1.sm.mkhc, Zpz_sc05671.1.g00010.1.am.mkhc, Zpz_sc02302.1.g00030.1.sm.mkhc, Zpz_sc00002.1.g00190.1.am.mk,
Zpz_sc00281.1.g00550.1.am.mk, Zpz_sc00410.1.g00300.1.am.mk, Zpz_sc00350.1.g00090.1.sm.mkhc, Zpz_sc00002.1.g01150.1.am.mk, Zpz_sc00395.1.g00010.1.am.mk, Zpz_sc01291.1.g00180.1.am.mk, Zpz_sc00235.1.g00130.1.am.mk, Zpz_sc00003.1.g01320.1.am.mkhc, Zpz_sc03651.1.g00030.1.am.mk, Zpz_sc00013.1.g00380.1.sm.mkhc, Zpz_sc00018.1.g00040.1.sm.mkhc, Zpz_sc00244.1.g00230.1.sm.mk, Zpz_sc01621.1.g00050.1.sm.mk, Zpz_sc02996.1.g00130.1.sm.mkhc, Zpz_sc00946.1.g00150.1.sm.mk, Zpz_sc00506.1.g00030.1.am.mk, Zpz_sc02270.1.g00030.1.sm.mk, Zpz_sc01658.1.g00070.1.am.mk, Zpz_sc02301.1.g00020.1.sm.mkhc, Zpz_sc00050.1.g00340.1.am.mk, Zpz_sc00406.1.g00030.1.am.mk, Zpz_sc00588.1.g00160.1.sm.mkhc, Zpz_sc01154.1.g00180.1.sm.mkhc, Zpz_sc01076.1.g00080.1.sm.mk, Zpz_sc00934.1.g00200.1.sm.mk,
Zpz_sc01893.1.g00130.1.sm.mkhc, Zpz_sc00858.1.g00190.1.am.mk, Zpz_sc06637.1.g00010.1.sm.mk, Zpz_sc03111.1.g00100.1.sm.mk, Zpz_sc01224.1.g00260.1.sm.mkhc, Zpz_sc00200.1.g00030.1.sm.mkhc, Zpz_sc00035.1.g00680.1.am.mkhc, Zpz_sc03905.1.g00020.1.am.mk, Zpz_sc05098.1.g00050.1.sm.mk, Zpz_sc01337.1.g00050.1.sm.mk, Zpz_sc03262.1.g00030.1.sm.mkhc, Zpz_sc01330.1.g00080.1.am.mk, Zpz_sc00039.1.g00720.1.am.mkhc, Zpz_sc00812.1.g00140.1.am.mk, Zpz_sc01397.1.g00040.1.sm.mkhc, Zpz_sc00330.1.g00150.1.am.mk, Zpz_sc01211.1.g00070.1.sm.mkhc, Zpz_sc00015.1.g00420.1.am.mk, Zpz_sc01385.1.g00120.1.am.mk, Zpz_sc02681.1.g00030.1.am.mk, Zpz_sc00103.1.g00530.1.am.mkhc, Zpz_sc02008.1.g00030.1.am.mk, Zpz_sc01506.1.g00150.1.am.mk, Zpz_sc02611.1.g00080.1.am.mk, Zpz_sc00555.1.g00140.1.es.mkhc,
Zpz_sc01856.1.g00120.1.am.mk, Zpz_sc00003.1.g01300.1.sm.mkhc, Zpz_sc00016.1.g01250.1.sm.mkhc, Zpz_sc01026.1.g00060.1.sm.mk, Zpz_sc00006.1.g00330.1.sm.mk, Zpz_sc04651.1.g00030.1.es.mkhc, Zpz_sc02648.1.g00100.1.am.mk, Zpz_sc01003.1.g00080.1.sm.mkhc, Zpz_sc01254.1.g00130.1.sm.mk, Zpz_sc01269.1.g00150.1.am.mk, Zpz_sc00017.1.g00700.1.am.mk, Zpz_sc00421.1.g00200.1.am.mk, Zpz_sc03474.1.g00030.1.am.mk, Zpz_sc00459.1.g00190.1.sm.mkhc, Zpz_sc00777.1.g00040.1.sm.mkhc, Zpz_sc01372.1.g00040.1.am.mk, Zpz_sc00141.1.g00150.1.sm.mkhc, Zpz_sc01132.1.g00090.1.sm.mkhc, Zpz_sc00912.1.g00100.1.sm.mkhc, Zpz_sc00148.1.g00100.1.sm.mkhc, Zpz_sc00001.1.g02810.1.sm.mk, Zpz_sc02606.1.g00100.1.am.mkhc, Zpz_sc00587.1.g00130.1.sm.mkhc, Zpz_sc07190.1.g00010.1.am.mk, Zpz_sc00896.1.g00200.1.sm.mk,
Zpz_sc06565.1.g00030.1.am.mk, Zpz_sc00462.1.g00020.1.am.mkhc, Zpz_sc00090.1.g00740.1.sm.mkhc, Zpz_sc00644.1.g00310.1.sm.mk, Zpz_sc00271.1.g00100.1.sm.mk, Zpz_sc02365.1.g00050.1.sm.mk, Zpz_sc02273.1.g00010.1.sm.mkhc, Zpz_sc03792.1.g00030.1.sm.mkhc, Zpz_sc06425.1.g00010.1.am.mk, Zpz_sc04066.1.g00030.1.am.mk, Zpz_sc03272.1.g00030.1.am.mk, Zpz_sc00942.1.g00120.1.am.mk, Zpz_sc00999.1.g00100.1.am.mk, Zpz_sc03087.1.g00040.1.sm.mk, Zpz_sc00380.1.g00090.1.am.mk, Zpz_sc00390.1.g00040.1.sm.mk, Zpz_sc00994.1.g00030.1.sm.mk, Zpz_sc00532.1.g00080.1.sm.mkhc, Zpz_sc01188.1.g00160.1.am.mk, Zpz_sc01257.1.g00170.1.sm.mkhc, Zpz_sc00237.1.g00250.1.sm.mk, Zpz_sc01396.1.g00090.1.sm.mkhc, Zpz_sc05051.1.g00030.1.am.mk, Zpz_sc03139.1.g00020.1.am.mk, Zpz_sc00597.1.g00080.1.am.mk,
Zpz_sc00391.1.g00350.1.sm.mkhc, Zpz_sc00130.1.g00200.1.sm.mk, Zpz_sc00265.1.g00080.1.am.mk, Zpz_sc00105.1.g00010.1.am.mk, Zpz_sc00263.1.g00020.1.am.mk, Zpz_sc00157.1.g00530.1.sm.mk, Zpz_sc02637.1.g00040.1.am.mk, Zpz_sc02410.1.g00050.1.sm.mk, Zpz_sc04620.1.g00010.1.am.mk, Zpz_sc00769.1.g00190.1.am.mk, Zpz_sc08571.1.g00010.1.am.mk, Zpz_sc00661.1.g00190.1.sm.mkhc, Zpz_sc00122.1.g00140.1.am.mk, Zpz_sc02060.1.g00110.1.sm.mkhc, Zpz_sc02717.1.g00080.1.am.mk, Zpz_sc00623.1.g00250.1.am.mk, Zpz_sc00148.1.g00090.1.sm.mk, Zpz_sc03510.1.g00050.1.am.mk, Zpz_sc00789.1.g00090.1.am.mk, Zpz_sc02020.1.g00070.1.sm.mkhc, Zpz_sc00188.1.g00040.1.sm.mkhc, Zpz_sc01081.1.g00240.1.am.mkhc, Zpz_sc01084.1.g00200.1.am.mk, Zpz_sc00168.1.g00130.1.am.mkhc, Zpz_sc01378.1.g00100.1.am.mk,
Zpz_sc01427.1.g00070.1.sm.mkhc, Zpz_sc00044.1.g00080.1.sm.mkhc, Zpz_sc01440.1.g00110.1.sm.mk, Zpz_sc00915.1.g00190.1.sm.mkhc, Zpz_sc00311.1.g00090.1.am.mk, Zpz_sc00120.1.g00580.1.am.mk, Zpz_sc01284.1.g00050.1.sm.mkhc, Zpz_sc00007.1.g00900.1.am.mk, Zpz_sc00017.1.g00640.1.sm.mkhc, Zpz_sc00241.1.g00320.1.sm.mk, Zpz_sc04323.1.g00010.1.sm.mk, Zpz_sc04359.1.g00030.1.am.mk, Zpz_sc02183.1.g00080.1.am.mk, Zpz_sc01388.1.g00050.1.sm.mkhc, Zpz_sc00184.1.g00200.1.sm.mkhc, Zpz_sc00101.1.g00240.1.am.mk, Zpz_sc00001.1.g00950.1.sm.mkhc, Zpz_sc00034.1.g00340.1.am.mk, Zpz_sc00154.1.g00120.1.am.mk, Zpz_sc00558.1.g00160.1.am.mk, Zpz_sc03306.1.g00070.1.am.mk, Zpz_sc00569.1.g00240.1.am.mkhc, Zpz_sc00297.1.g00180.1.am.mk, Zpz_sc00793.1.g00280.1.sm.mkhc, Zpz_sc00436.1.g00170.1.sm.mk,
Zpz_sc01431.1.g00220.1.sm.mkhc, Zpz_sc01747.1.g00020.1.am.mk, Zpz_sc01025.1.g00190.1.sm.mkhc, Zpz_sc00261.1.g00570.1.sm.mkhc, Zpz_sc00046.1.g00330.1.am.mk, Zpz_sc00282.1.g00380.1.sm.mk, Zpz_sc01406.1.g00110.1.sm.mk, Zpz_sc00049.1.g00150.1.am.mk, Zpz_sc00123.1.g00330.1.am.mkhc, Zpz_sc03021.1.g00060.1.am.mk, Zpz_sc03599.1.g00010.1.am.mk, Zpz_sc02460.1.g00120.1.sm.mkhc, Zpz_sc00066.1.g00140.1.am.mkhc, Zpz_sc01146.1.g00250.1.sm.mkhc, Zpz_sc00021.1.g00300.1.sm.mkhc, Zpz_sc04668.1.g00030.1.sm.mkhc, Zpz_sc00164.1.g00460.1.am.mk, Zpz_sc00151.1.g00430.1.am.mk, Zpz_sc04316.1.g00010.1.am.mk, Zpz_sc02182.1.g00060.1.sm.mk, Zpz_sc00836.1.g00120.1.sm.mk, Zpz_sc01485.1.g00070.1.am.mk, Zpz_sc00287.1.g00130.1.am.mk, Zpz_sc00727.1.g00160.1.am.mk, Zpz_sc00003.1.g02020.1.sm.mk,
Zpz_sc00535.1.g00260.1.sm.mkhc, Zpz_sc01192.1.g00060.1.am.mk, Zpz_sc00269.1.g00220.1.sm.mk, Zpz_sc00539.1.g00350.1.am.mkhc, Zpz_sc00518.1.g00310.1.sm.mkhc, Zpz_sc01133.1.g00030.1.sm.mk, Zpz_sc00040.1.g00580.1.am.mk, Zpz_sc04110.1.g00040.1.am.mkhc, Zpz_sc03030.1.g00100.1.es.mkhc, Zpz_sc00006.1.g00030.1.am.mk, Zpz_sc00859.1.g00120.1.am.mk, Zpz_sc00617.1.g00100.1.am.mk, Zpz_sc02422.1.g00010.1.am.mk, Zpz_sc02611.1.g00100.1.am.mk, Zpz_sc00041.1.g00170.1.am.mk, Zpz_sc00589.1.g00060.1.sm.mk, Zpz_sc00044.1.g00260.1.am.mk, Zpz_sc00582.1.g00150.1.am.mkhc, Zpz_sc05001.1.g00020.1.am.mk, Zpz_sc01792.1.g00010.1.am.mk, Zpz_sc01736.1.g00150.1.sm.mkhc, Zpz_sc00526.1.g00060.1.sm.mkhc, Zpz_sc00972.1.g00030.1.am.mk, Zpz_sc00261.1.g00390.1.sm.mkhc, Zpz_sc02299.1.g00050.1.sm.mk,
Zpz_sc00511.1.g00120.1.sm.mk, Zpz_sc00618.1.g00010.1.sm.mk, Zpz_sc00039.1.g00900.1.am.mk, Zpz_sc02302.1.g00040.1.am.mk, Zpz_sc03946.1.g00030.1.am.mk, Zpz_sc00804.1.g00030.1.am.mk, Zpz_sc01999.1.g00010.1.am.mk, Zpz_sc00011.1.g00840.1.es.mkhc, Zpz_sc00026.1.g00080.1.sm.mkhc, Zpz_sc07317.1.g00010.1.am.mk, Zpz_sc01863.1.g00010.1.sm.mk, Zpz_sc04441.1.g00020.1.am.mkhc, Zpz_sc00590.1.g00120.1.am.mk, Zpz_sc00129.1.g00040.1.am.mk, Zpz_sc03004.1.g00020.1.am.mk, Zpz_sc02438.1.g00070.1.am.mkhc, Zpz_sc00088.1.g00600.1.sm.mk, Zpz_sc00382.1.g00120.1.sm.mkhc, Zpz_sc01718.1.g00080.1.am.mk, Zpz_sc02556.1.g00060.1.sm.mkhc, Zpz_sc00717.1.g00130.1.sm.mkhc, Zpz_sc00650.1.g00150.1.sm.mkhc, Zpz_sc01498.1.g00120.1.sm.mk, Zpz_sc00242.1.g00260.1.am.mk, Zpz_sc00598.1.g00180.1.sm.mk,
Zpz_sc00248.1.g00140.1.sm.mk, Zpz_sc00064.1.g00060.1.sm.mkhc, Zpz_sc00395.1.g00150.1.am.mk, Zpz_sc01528.1.g00060.1.am.mk, Zpz_sc04977.1.g00010.1.am.mk, Zpz_sc03882.1.g00010.1.sm.mk, Zpz_sc01196.1.g00240.1.sm.mkhc, Zpz_sc02029.1.g00050.1.sm.mk, Zpz_sc00145.1.g00090.1.sm.mk, Zpz_sc00001.1.g02640.1.am.mk, Zpz_sc01825.1.g00030.1.am.mk, Zpz_sc01438.1.g00090.1.am.mk, Zpz_sc04637.1.g00030.1.sm.mk, Zpz_sc00523.1.g00270.1.sm.mk, Zpz_sc01333.1.g00060.1.am.mkhc, Zpz_sc00367.1.g00160.1.am.mk, Zpz_sc03150.1.g00070.1.am.mk, Zpz_sc00097.1.g00840.1.am.mk, Zpz_sc06030.1.g00010.1.am.mk, Zpz_sc00445.1.g00280.1.sm.mkhc, Zpz_sc04460.1.g00020.1.am.mk, Zpz_sc01827.1.g00080.1.am.mkhc, Zpz_sc01532.1.g00010.1.am.mk, Zpz_sc00077.1.g00650.1.sm.mkhc, Zpz_sc00375.1.g00370.1.am.mk
